L-histidine biosynthesis in Kluyvera georgiana ATCC 51603

Class: Amino-acid biosynthesis. Proteins placed by automatic annotation (unreviewed entries).

Sub-pathway: L-histidine from 5-phospho-alpha-D-ribose 1-diphosphate
Step 1 of 9: ATP phosphoribosyltransferase (EC 2.4.2.17). Genes: hisG (M989_01738, A0A1B7K1W3)
  1-(5-phospho-beta-D-ribosyl)-ATP + diphosphate = 5-phospho-alpha-D-ribose 1-diphosphate + ATP [RHEA:18473]
Step 3 of 9: phosphoribosyl-AMP cyclohydrolase (EC 3.5.4.19); phosphoribosyl-ATP diphosphatase (EC 3.6.1.31). Genes: hisI (M989_01731, A0A1B7K1V5)
  1-(5-phospho-beta-D-ribosyl)-5'-AMP + H2O = 1-(5-phospho-beta-D-ribosyl)-5-[(5-phospho-beta-D-ribosylamino)methylideneamino]imidazole-4-carboxamide [RHEA:20049]
  1-(5-phospho-beta-D-ribosyl)-ATP + H2O = 1-(5-phospho-beta-D-ribosyl)-5'-AMP + diphosphate + H(+) [RHEA:22828]
Step 4 of 9: 1-(5-phosphoribosyl)-5-[(5-phosphoribosylamino)methylideneamino]imidazole-4-carboxamide isomerase (EC 5.3.1.16). Genes: hisA (M989_01733, A0A1B7K1T5)
  1-(5-phospho-beta-D-ribosyl)-5-[(5-phospho-beta-D-ribosylamino)methylideneamino]imidazole-4-carboxamide = 5-[(5-phospho-1-deoxy-D-ribulos-1-ylimino)methylamino]-1-(5-phospho-beta-D-ribosyl)imidazole-4-carboxamide [RHEA:15469]
Step 5 of 9: imidazole glycerol-phosphate synthase (EC 4.3.2.10). Genes: hisF (M989_01732, A0A1B7K1U0)
  5-[(5-phospho-1-deoxy-D-ribulos-1-ylimino)methylamino]-1-(5-phospho-beta-D-ribosyl)imidazole-4-carboxamide + L-glutamine = D-erythro-1-(imidazol-4-yl)glycerol 3-phosphate + 5-amino-1-(5-phospho-beta-D-ribosyl)imidazole-4-carboxamide + L-glutamate + H(+) [RHEA:24793]
Step 5 of 9: imidazole glycerol-phosphate synthase (EC 4.3.2.10); glutaminase (EC 3.5.1.2). Genes: hisH (M989_01734, A0A1B7K1U7)
  5-[(5-phospho-1-deoxy-D-ribulos-1-ylimino)methylamino]-1-(5-phospho-beta-D-ribosyl)imidazole-4-carboxamide + L-glutamine = D-erythro-1-(imidazol-4-yl)glycerol 3-phosphate + 5-amino-1-(5-phospho-beta-D-ribosyl)imidazole-4-carboxamide + L-glutamate + H(+) [RHEA:24793]
  L-glutamine + H2O = L-glutamate + NH4(+) [RHEA:15889]
Step 6 of 9: imidazoleglycerol-phosphate dehydratase (EC 4.2.1.19); histidinol-phosphatase (EC 3.1.3.15). Genes: hisB (M989_01735, A0A1B7K1T4)
  D-erythro-1-(imidazol-4-yl)glycerol 3-phosphate = 3-(imidazol-4-yl)-2-oxopropyl phosphate + H2O [RHEA:11040]
  L-histidinol phosphate + H2O = L-histidinol + phosphate [RHEA:14465]
Step 7 of 9: histidinol-phosphate transaminase (EC 2.6.1.9). Genes: hisC (M989_01736, A0A1B7K288)
  L-histidinol phosphate + 2-oxoglutarate = 3-(imidazol-4-yl)-2-oxopropyl phosphate + L-glutamate [RHEA:23744]
Step 9 of 9: histidinol dehydrogenase (EC 1.1.1.23). Genes: hisD (M989_01737, A0A1B7K1X9)
  L-histidinol + 2 NAD(+) + H2O = L-histidine + 2 NADH + 3 H(+) [RHEA:20641]
